A KEGG organism pathway
Organism: Providencia manganoxydans (Prokaryotes > Bacteria > Enterobacteria > Providencia)
Projected from a reference pathway through KEGG orthologs, so not all of it need apply to this organism.
Only part of this genome's gene assignments is listed here.

Reactions:
  Chorismate <=> Isochorismate (R01717, EC 5.4.4.2). Catalysed by menaquinone-specific isochorismate synthase: JI723_08130.
  (2S,3S)-2,3-Dihydro-2,3-dihydroxybenzoate => 2,3-Dihydroxybenzoate. (2S,3S)-2,3-Dihydro-2,3-dihydroxybenzoate + NAD+ <=> 2,3-Dihydroxybenzoate + NADH + H+ (R01505, EC 1.3.1.28). Catalysed by 2,3-dihydro-2,3-dihydroxybenzoate dehydrogenase: dhbA (JI723_12770).
  2,3-Dihydroxybenzoate => Enterochelin. 6 ATP + 3 2,3-Dihydroxybenzoate + 3 L-Serine <=> Enterochelin + 6 AMP + 6 Diphosphate (R07644, EC 6.3.2.14). Catalysed by enterobactin synthetase component D / holo-[acyl-carrier protein] synthase: entD (JI723_12795).

The pathway described above: Biosynthesis of siderophore group nonribosomal peptides - Providencia manganoxydans
KEGG pathway pmag01053
Class: Metabolism > Metabolism of terpenoids and polyketides
